CDP-diacylglycerol biosynthesis in Labilibaculum antarcticum

Class: Phospholipid metabolism. Proteins placed by automatic annotation (unreviewed entries).

Sub-pathway: CDP-diacylglycerol from sn-glycerol 3-phosphate
Step 3 of 3: phosphatidate cytidylyltransferase (EC 2.7.7.41). Genes: ALGA_1199 (A0A1Y1CGX4)
  a 1,2-diacyl-sn-glycero-3-phosphate + CTP + H(+) = a CDP-1,2-diacyl-sn-glycerol + diphosphate [RHEA:16229]
